Target: Pcdhb7
Organism: Rattus norvegicus (translated from human by orthology)
Identifier: M0R4V1

Regulation collected from pathway and interaction resources:
1. Pcdhb7 acts on Pcdhb7 [CellChatDB; PMID 32694982, 35253643]
2. E2f4 regulates transcription of Pcdhb7 [HTRIdb; PMID 17531812]